AMP biosynthesis via de novo pathway in Borrelia crocidurae DOU

Class: Purine metabolism. Proteins placed by automatic annotation (unreviewed entries).

Sub-pathway: AMP from IMP
Step 1 of 2: adenylosuccinate synthase (EC 6.3.4.4). Genes: purA (BCD_0421, W5SHV2)
  IMP + L-aspartate + GTP = N(6)-(1,2-dicarboxyethyl)-AMP + GDP + phosphate + 2 H(+) [RHEA:15753]
Step 2 of 2: adenylosuccinate lyase (EC 4.3.2.2). Genes: BCD_0422 (W5SIM9)
  N(6)-(1,2-dicarboxyethyl)-AMP = fumarate + AMP [RHEA:16853]
  (2S)-2-[5-amino-1-(5-phospho-beta-D-ribosyl)imidazole-4-carboxamido]succinate = 5-amino-1-(5-phospho-beta-D-ribosyl)imidazole-4-carboxamide + fumarate [RHEA:23920]
